MapMan bin: Protein biosynthesis > ribosome biogenesis > large ribosomal subunit (LSU) > LSU proteome > component RPP1
Species: Cardamine hirsuta
Database: MapMan bin assignment (PLAZA 5.0)
Identifier: 17.1.2.1.46
Parent bin: Protein biosynthesis > ribosome biogenesis > large ribosomal subunit (LSU) > LSU proteome

Genes assigned to this bin (4):
CARHR001360 CARHR158420 CARHR216960 CARHR218130
